Organism: Panicum hallii
Source: MapMan bin assignment (PLAZA 5.0)

Genes assigned to this bin (1):
- Pahal.2G319600

MapMan bin: Vesicle trafficking > Golgi-ER retrograde trafficking > vesicle tethering > DSL1 tethering complex > component MIP1
Identifier: 22.2.3.2.2
Parent bin: Vesicle trafficking > Golgi-ER retrograde trafficking > vesicle tethering > DSL1 tethering complex
